Arginine biosynthesis in Pediococcus claussenii ATCC BAA-344

Genome GCF_000237995.1 (Bacilli); 4 of 12 orthologous groups present.

- ArgE, Acetylornithine deacetylase (COG0624; EC 3.5.1.16): PECL_RS00250 (WP_014214586.1, 466 aa)
- CarA, Carbamoylphosphate synthase small subunit (COG0505; EC 6.3.5.5): PECL_RS02275 (WP_014214981.1, 355 aa), PECL_RS04825 (WP_014215471.1, 360 aa)
- CarB, Carbamoylphosphate synthase large subunit (COG0458; EC 6.3.5.5): PECL_RS02280 (WP_014214982.1, 1055 aa), PECL_RS04820 (WP_014215470.1, 819 aa)
- ArgF, Ornithine carbamoyltransferase (COG0078; EC 2.1.3.3): PECL_RS08170 (WP_014216119.1, 342 aa)
Not found in this genome: ArgA (COG1246), ArgJ (COG1364), ArgB (COG0548), ArgC (COG0002), ArgD (COG0160), ArgD (COG4992), ArgG (COG0137), ArgH (COG0165)
